# Pentose phosphate pathway - Klebsiella terrigena
KEGG pathway rtg00030
Organism: Klebsiella terrigena (Prokaryotes > Bacteria > Enterobacteria > Klebsiella)
Derived from the reference map by orthology, which does not show that the pathway is active here.
Class: Metabolism > Carbohydrate metabolism

## Pentose phosphate pathway (Pentose phosphate cycle) (module M00004, complete in this genome)
1) beta-D-Glucose 6-phosphate => D-Glucono-1,5-lactone 6-phosphate. beta-D-Glucose 6-phosphate + NADP+ <=> D-Glucono-1,5-lactone 6-phosphate + NADPH + H+ (R02736, EC 1.1.1.363, 1.1.1.49). Catalysed by glucose-6-phosphate 1-dehydrogenase: zwf (NCTC13098_02731). Alternatively: beta-D-Glucose 6-phosphate + NAD+ <=> D-Glucono-1,5-lactone 6-phosphate + NADH + H+ (R10907, EC 1.1.1.363). Catalysed by glucose-6-phosphate 1-dehydrogenase: zwf.
2) D-Glucono-1,5-lactone 6-phosphate => 6-Phospho-D-gluconate. D-Glucono-1,5-lactone 6-phosphate + H2O <=> 6-Phospho-D-gluconate (R02035, EC 3.1.1.31). Catalysed by 6-phosphogluconolactonase: pgl (NCTC13098_05248), NCTC13098_06646.
3) 6-Phospho-D-gluconate => D-Ribulose 5-phosphate. 6-Phospho-D-gluconate + NADP+ <=> D-Ribulose 5-phosphate + CO2 + NADPH + H+ (R01528, EC 1.1.1.44). Catalysed by 6-phosphogluconate dehydrogenase: gnd (NCTC13098_02337). Alternatively: 6-Phospho-D-gluconate + NAD+ <=> D-Ribulose 5-phosphate + CO2 + NADH + H+ (R10221, EC 1.1.1.343). Catalysed by 6-phosphogluconate dehydrogenase: gnd.
4) D-Ribulose 5-phosphate <=> D-Xylulose 5-phosphate (R01529, EC 5.1.3.1). Catalysed by ribulose-phosphate 3-epimerase: rpe (NCTC13098_00459).
5) From the product of step 3: D-Ribulose 5-phosphate <=> D-Ribose 5-phosphate. D-Ribose 5-phosphate <=> D-Ribulose 5-phosphate (R01056, EC 5.3.1.6). Catalysed by ribose 5-phosphate isomerase A: rpiA (NCTC13098_01046); ribose 5-phosphate isomerase B: rpiB (NCTC13098_01633).
6) D-Ribose 5-phosphate + D-Xylulose 5-phosphate <=> Sedoheptulose 7-phosphate + D-Glyceraldehyde 3-phosphate. Sedoheptulose 7-phosphate + D-Glyceraldehyde 3-phosphate <=> D-Ribose 5-phosphate + D-Xylulose 5-phosphate (R01641, EC 2.2.1.1). Catalysed by transketolase: tktA_1 (NCTC13098_01037), tktA_2 (NCTC13098_01038), tktA_3 (NCTC13098_01635), tktB_1 (NCTC13098_01830), tktA_4 (NCTC13098_01970), dxs_1 (NCTC13098_01971), tktA_5 (NCTC13098_03169), tktB_2 (NCTC13098_05052), dxs_2 (NCTC13098_05054), dxs_3 (NCTC13098_05449), tkt (NCTC13098_05450).
7) Sedoheptulose 7-phosphate + D-Glyceraldehyde 3-phosphate <=> D-Erythrose 4-phosphate + D-Fructose 6-phosphate (R08575, EC 2.2.1.2). Catalysed by transaldolase: talA_1 (NCTC13098_01634), talA_2 (NCTC13098_03160), talB_2 (NCTC13098_06315).
8) D-Erythrose 4-phosphate + D-Xylulose 5-phosphate <=> D-Fructose 6-phosphate + D-Glyceraldehyde 3-phosphate. D-Fructose 6-phosphate + D-Glyceraldehyde 3-phosphate <=> D-Erythrose 4-phosphate + D-Xylulose 5-phosphate (R01067, EC 2.2.1.1). Catalysed by transketolase: tktA_1, tktA_2, tktA_3, tktB_1, tktA_4, dxs_1, tktA_5, tktB_2, dxs_2, dxs_3, tkt.
9) D-Fructose 6-phosphate <=> alpha-D-Glucose 6-phosphate. alpha-D-Glucose 6-phosphate <=> D-Fructose 6-phosphate (R13199, EC 5.3.1.9). Catalysed by glucose-6-phosphate isomerase: pgi (NCTC13098_06879); glucose-6-phosphate isomerase, archaeal: NCTC13098_06292, NCTC13098_06293.
10) alpha-D-Glucose 6-phosphate <=> beta-D-Glucose 6-phosphate (R02739, EC 5.3.1.9). Catalysed by glucose-6-phosphate isomerase: pgi; glucose-6-phosphate isomerase, archaeal: NCTC13098_06292, NCTC13098_06293.

## Formaldehyde assimilation, ribulose monophosphate pathway (module M00345, complete in this genome)
1) D-Ribulose 5-phosphate + Formaldehyde <=> D-arabino-Hex-3-ulose 6-phosphate (R05338, EC 4.1.2.43). Catalysed by 3-hexulose-6-phosphate synthase: NCTC13098_03929.
2) D-arabino-Hex-3-ulose 6-phosphate <=> D-Fructose 6-phosphate (R05339, EC 5.3.1.27). Catalysed by 6-phospho-3-hexuloisomerase: hxlB (NCTC13098_03928).
3) D-Fructose 6-phosphate => D-Fructose 1,6-bisphosphate. ATP + D-Fructose 6-phosphate <=> ADP + D-Fructose 1,6-bisphosphate (R00756, EC 2.7.1.11). Catalysed by 6-phosphofructokinase 1: pfkA_1 (NCTC13098_02404), pfkA_2 (NCTC13098_07111); 6-phosphofructokinase 2: pfkB (NCTC13098_03049).
4) D-Fructose 1,6-bisphosphate <=> D-Glyceraldehyde 3-phosphate. D-Fructose 1,6-bisphosphate <=> Glycerone phosphate + D-Glyceraldehyde 3-phosphate (R01068, EC 4.1.2.13). Catalysed by fructose-bisphosphate aldolase, class II: fbaA (NCTC13098_01041), fba (NCTC13098_05844); fructose-bisphosphate aldolase, class I: fbaB_1 (NCTC13098_02220).

## Further reactions
* 2-Dehydro-3-deoxy-6-phospho-D-gluconate <=> D-Glyceraldehyde 3-phosphate + Pyruvate (R05605, EC 4.1.2.14). Catalysed by 2-dehydro-3-deoxy-phosphogluconate aldolase: NCTC13098_06475.
* D-Ribose 5-phosphate <=> 5-Phospho-alpha-D-ribose 1-diphosphate. ATP + D-Ribose 5-phosphate <=> AMP + 5-Phospho-alpha-D-ribose 1-diphosphate (R01049, EC 2.7.6.1). Catalysed by ribose-phosphate pyrophosphokinase: prs (NCTC13098_02981).
* 2-Dehydro-3-deoxy-D-gluconate => 2-Dehydro-3-deoxy-6-phospho-D-gluconate. ATP + 2-Dehydro-3-deoxy-D-gluconate <=> ADP + 2-Dehydro-3-deoxy-6-phospho-D-gluconate (R01541, EC 2.7.1.45). Catalysed by 2-dehydro-3-deoxygluconokinase: ydjH_1 (NCTC13098_00228), ydjH_2 (NCTC13098_00289).
* D-Fructose 1,6-bisphosphate => D-Fructose 6-phosphate. D-Fructose 1,6-bisphosphate + H2O <=> D-Fructose 6-phosphate + Orthophosphate (R00762, EC 3.1.3.11). Catalysed by fructose-1,6-bisphosphatase II: glpX (NCTC13098_00109); fructose-1,6-bisphosphatase I: fbp (NCTC13098_06661).
* alpha-D-Glucose 6-phosphate <=> beta-D-Fructose 6-phosphate (R02740, EC 5.3.1.9). Catalysed by glucose-6-phosphate isomerase: pgi; glucose-6-phosphate isomerase, archaeal: NCTC13098_06292, NCTC13098_06293.
* D-Gluconic acid => 6-Phospho-D-gluconate. ATP + D-Gluconic acid <=> ADP + 6-Phospho-D-gluconate (R01737, EC 2.7.1.12). Catalysed by gluconokinase: gntK_1 (NCTC13098_00398), gntK_2 (NCTC13098_06274).
* D-Gluconic acid <=> 2-Keto-D-gluconic acid. D-Gluconic acid + NADP+ <=> 2-Keto-D-gluconic acid + NADPH + H+ (R01739, EC 1.1.1.215). Catalysed by glyoxylate/hydroxypyruvate/2-ketogluconate reductase: ghrB_1 (NCTC13098_00226).
* D-Gluconic acid => 2-Keto-D-gluconic acid. D-Gluconic acid + FAD <=> 2-Keto-D-gluconic acid + FADH2 (R01741, EC 1.1.99.3). Catalysed by gluconate 2-dehydrogenase gamma chain: NCTC13098_03182.
* D-Glycerate => 2-Phospho-D-glycerate. D-Glycerate + ATP <=> 2-Phospho-D-glycerate + ADP (R08572, EC 2.7.1.165). Catalysed by glycerate 2-kinase: NCTC13098_04561.
* D-Glucono-1,5-lactone => D-Gluconic acid. D-Glucono-1,5-lactone + H2O <=> D-Gluconic acid (R01519, EC 3.1.1.17). Catalysed by gluconolactonase: gnl (NCTC13098_00193).
* D-Ribose <=> D-Ribose 5-phosphate. ATP + D-Ribose <=> ADP + D-Ribose 5-phosphate (R01051, EC 2.7.1.15). Catalysed by ribokinase: rbsK_1 (NCTC13098_00038), rbsK_2 (NCTC13098_04304), rbsK_4 (NCTC13098_07183).
* alpha-D-Ribose 1-phosphate <=> D-Ribose 5-phosphate (R01057, EC 5.4.2.2, 5.4.2.7). Catalysed by phosphoglucomutase: pgm (NCTC13098_05313); phosphopentomutase: deoB_2 (NCTC13098_06356).
* 2-Deoxy-D-ribose 1-phosphate <=> 2-Deoxy-D-ribose 5-phosphate (R02749, EC 5.4.2.7). Catalysed by phosphopentomutase: deoB_2.
* 2-Deoxy-D-ribose 5-phosphate <=> D-Glyceraldehyde 3-phosphate. 2-Deoxy-D-ribose 5-phosphate <=> D-Glyceraldehyde 3-phosphate + Acetaldehyde (R01066, EC 4.1.2.4). Catalysed by deoxyribose-phosphate aldolase: deoC (NCTC13098_06360).
* Deoxyribose <=> 2-Deoxy-D-ribose 5-phosphate. 2-Deoxy-D-ribose 5-phosphate + ADP <=> Deoxyribose + ATP (R02750, EC 2.7.1.15, 2.7.1.229). Catalysed by ribokinase: rbsK_1, rbsK_2, rbsK_4.
* D-Ribose 1,5-bisphosphate => 5-Phospho-alpha-D-ribose 1-diphosphate. D-Ribose 1,5-bisphosphate + ATP <=> 5-Phospho-alpha-D-ribose 1-diphosphate + ADP (R06836, EC 2.7.4.23). Catalysed by ribose 1,5-bisphosphokinase: phnN (NCTC13098_06784).
* 2-Amino-2-deoxy-D-gluconate => D-Glucosaminate-6-phosphate. 2-Amino-2-deoxy-D-gluconate + Protein N(pi)-phospho-L-histidine <=> D-Glucosaminate-6-phosphate + Protein histidine (R10407, EC 2.7.1.203). Catalysed by D-glucosaminate PTS system EIIA component: manX_8 (NCTC13098_03936), NCTC13098_06470; D-glucosaminate PTS system EIIB component: manX_7 (NCTC13098_03935), levE (NCTC13098_06471); D-glucosaminate PTS system EIIC component: agaC_3 (NCTC13098_03934), agaC_4 (NCTC13098_06472); D-glucosaminate PTS system EIID component: manZ_4 (NCTC13098_03933), manZ_6 (NCTC13098_06473).
* D-Glucosaminate-6-phosphate => 2-Dehydro-3-deoxy-6-phospho-D-gluconate. D-Glucosaminate-6-phosphate <=> 2-Dehydro-3-deoxy-6-phospho-D-gluconate + Ammonia (R10408, EC 4.3.1.29). Catalysed by D-glucosaminate-6-phosphate ammonia-lyase: selA_2 (NCTC13098_06474).

## Modules complete in this genome
* Glucuronate degradation, glucuronate => pyruvate + glyceraldehyde-3P (M00061)
* Formaldehyde assimilation, ribulose monophosphate pathway (M00345)
* Pentose phosphate pathway (Pentose phosphate cycle) (M00004)
* PRPP biosynthesis, ribose-5P => PRPP (M00005)
* Pentose phosphate pathway, oxidative phase, glucose-6P => ribulose-5P (M00006)
* Pentose phosphate pathway, non-oxidative phase, fructose-6P => ribose-5P (M00007)
* Galacturonate degradation, bacteria, galacturonate => pyruvate + glyceraldehyde-3P (M00631)
* Pentose phosphate pathway, archaea, fructose-6P => ribose-5P (M00580)
